Pectobacterium aroidearum QJ034
===============================

Carbohydrate-active enzymes of this genome, by CAZy family (locus or protein name [GenBank protein]).
Taxonomy ID: 1201031
Lineage: cellular organisms; Bacteria; Pseudomonadati; Pseudomonadota; Gammaproteobacteria; Enterobacterales; Pectobacteriaceae; Pectobacterium
Glycoside Hydrolases (GH) in 53 proteins; GlycosylTransferases (GT) in 42 proteins; Polysaccharide Lyases (PL) in 17 proteins; Carbohydrate Esterases (CE) in 6 proteins; Carbohydrate-Binding Modules (CBM) in 13 proteins

GH1 (9): L0Y22_14490 [UUE64814.1]; L0Y22_00060 [UUE66178.1]; L0Y22_09015 (AscB) [UUE67797.1]; L0Y22_10435 [UUE68059.1]; L0Y22_13775 [UUE64688.1]; L0Y22_04075 [UUE66912.1]; L0Y22_14375 [UUE64791.1]; L0Y22_00185 [UUE66201.1]; L0Y22_18170 (AscB) [UUE65484.1]
GH2 (1): L0Y22_14310 [UUE64781.1]
GH3 (2): L0Y22_13195 (BglX) [UUE64577.1]; L0Y22_08760 (NagZ) [UUE67749.1]
GH4 (1): L0Y22_06125 [UUE67268.1]
GH5+CBM3 (1): L0Y22_09515 [UUE67886.1]
GH8 (1): L0Y22_00455 (BcsZ) [UUE66251.1]
GH12 (1): L0Y22_13410 [UUE64618.1]
GH13 (1): L0Y22_07315 (TreC) [UUE67492.1]
GH23 (5): L0Y22_16730 (MltC) [UUE65218.1]; L0Y22_20980 [UUE65993.1]; L0Y22_13135 [UUE64565.1]; L0Y22_02985 (SltY) [UUE66711.1]; L0Y22_05960 (MltF) [UUE67236.1]
GH23+CBM50+CBM50 (1): L0Y22_05495 (MltD) [UUE67157.1]
GH24 (1): L0Y22_17980 [UUE65449.1]
GH28 (5): L0Y22_10500 [UUE68071.1]; L0Y22_15675 [UUE65025.1]; L0Y22_16185 [UUE65118.1]; L0Y22_06675 [UUE67372.1]; L0Y22_04535 [UUE67000.1]
GH31 (1): L0Y22_09440 [UUE67871.1]
GH32 (1): L0Y22_19645 [UUE65752.1]
GH33 (1): L0Y22_03705 [UUE66842.1]
GH36 (1): L0Y22_17710 [UUE65400.1]
GH42 (1): L0Y22_06370 [UUE67316.1]
GH43+CBM91 (3): L0Y22_17390 [UUE65339.1]; L0Y22_10315 [UUE68035.1]; L0Y22_03250 [UUE66761.1]
GH53 (1): L0Y22_06375 [UUE68213.1]
GH53+CBM13 (1): L0Y22_17250 [UUE65315.1]
GH73 (1): L0Y22_08255 (FlgJ) [UUE67657.1]
GH77 (1): L0Y22_01670 (MalQ) [UUE66474.1]
GH88 (1): L0Y22_01545 [UUE66451.1]
GH102 (1): L0Y22_16520 (MltA) [UUE65183.1]
GH103 (1): L0Y22_16240 (MltB) [UUE65129.1]
GH105 (2): L0Y22_03785 [UUE66856.1]; L0Y22_04505 [UUE66994.1]
GH186 (1): L0Y22_08585 [UUE68236.1]
GHnc (3): L0Y22_18700 [UUE68339.1]; L0Y22_18675 [UUE65577.1]; L0Y22_08705 (MltG) [UUE67739.1]
GT1 (1): L0Y22_05265 [UUE67123.1]
GT2 (13): L0Y22_14580 [UUE64828.1]; L0Y22_20750 [UUE65951.1]; L0Y22_20745 [UUE65950.1]; L0Y22_00465 (BcsA) [UUE66253.1]; L0Y22_14570 [UUE64826.1]; L0Y22_14590 [UUE64830.1]; L0Y22_08590 (MdoH) [UUE67717.1]; L0Y22_11005 [UUE64176.1]; L0Y22_14620 [UUE64836.1]; L0Y22_09945 [UUE67963.1]; L0Y22_21875 (PgaC) [UUE66158.1]; L0Y22_06540 (ArnC) [UUE67349.1]; L0Y22_20755 [UUE65952.1]
GT4 (2): L0Y22_20730 [UUE65947.1]; L0Y22_14585 (fragment) [UUE64829.1]
GT5 (1): L0Y22_01635 (GlgA) [UUE66468.1]
GT8 (4): L0Y22_12660 [UUE64481.1]; L0Y22_20735 (WaaO) [UUE65948.1]; L0Y22_12665 [UUE64482.1]; L0Y22_12670 [UUE64483.1]
GT9 (4): L0Y22_20710 (RfaF) [UUE65943.1]; L0Y22_20725 (RfaQ) [UUE65946.1]; L0Y22_20780 [UUE65956.1]; L0Y22_20715 (RfaC) [UUE65944.1]
GT19 (1): L0Y22_16355 (LpxB) [UUE65151.1]
GT26 (1): L0Y22_01285 (RffM) [UUE66405.1]
GT28 (1): L0Y22_03415 (MurG) [UUE66792.1]
GT30 (1): L0Y22_20765 (WaaA) [UUE65954.1]
GT35 (2): L0Y22_01640 (GlgP) [UUE66469.1]; L0Y22_01665 (MalP) [UUE66473.1]
GT41 (1): L0Y22_08360 [UUE67675.1]
GT51 (3): L0Y22_01875 (MrcA) [UUE66513.1]; L0Y22_05645 (MrcB) [UUE67183.1]; L0Y22_19870 (MtgA) [UUE65794.1]
GT56 (1): L0Y22_01275 [UUE66403.1]
GT81 (1): L0Y22_10775 [UUE68123.1]
GT83 (1): L0Y22_06555 (ArnT) [UUE67352.1]
GT119 (2): L0Y22_15245 (MrdB) [UUE64945.1]; L0Y22_03410 (FtsW) [UUE66791.1]
GT120 (1): L0Y22_01280 (WzyE) [UUE66404.1]
GT121 (1): L0Y22_20720 [UUE65945.1]
PL1 (6): L0Y22_02020 [UUE66537.1]; L0Y22_02015 [UUE66536.1]; L0Y22_14265 [UUE64774.1]; L0Y22_02030 [UUE66539.1]; L0Y22_06670 [UUE67371.1]; L0Y22_02025 [UUE66538.1]
PL2 (2): L0Y22_11515 [UUE64272.1]; L0Y22_10275 [UUE68027.1]
PL3 (2): L0Y22_10215 [UUE68015.1]; L0Y22_16190 [UUE65119.1]
PL4 (1): L0Y22_17480 [UUE65357.1]
PL9 (2): L0Y22_12190 [UUE64399.1]; L0Y22_21735 [UUE66130.1]
PL22 (1): L0Y22_11640 [UUE64295.1]
PL26 (1): L0Y22_00805 [UUE66317.1]
PL35 (1): L0Y22_01570 [UUE66456.1]
PL38 (1): L0Y22_19865 [UUE65793.1]
CE4+GH153 (1): L0Y22_21870 (PgaB) [UUE66157.1]
CE8 (2): L0Y22_21130 [UUE66021.1]; L0Y22_05990 [UUE68211.1]
CE9 (1): L0Y22_15105 (NagA) [UUE68306.1]
CE11 (1): L0Y22_03445 (LpxC) [UUE68177.1]
CE12 (1): L0Y22_05995 [UUE67242.1]
CBM32 (1): L0Y22_17840 [UUE65422.1]
CBM48+GH13 (2): L0Y22_01620 (GlgB) [UUE66465.1]; L0Y22_01625 (GlgX) [UUE66466.1]
CBM50 (2): L0Y22_11900 (MepM) [UUE64345.1]; L0Y22_04645 (NlpD) [UUE67019.1]
CBM50+CBM50 (1): L0Y22_02745 (AmiB) [UUE66667.1]
CBM63 (1): L0Y22_10665 [UUE68102.1]